Mannose type O-glycan biosynthesis - Mycolicibacter hiberniae
KEGG pathway mhib00515
Organism: Mycolicibacter hiberniae (Prokaryotes > Bacteria > Actinomycetota > Mycolicibacter)
Genes are placed on KEGG's reference pathway by orthology. The organism may not use every step.
Class: Metabolism > Glycan biosynthesis and metabolism

Reactions
- Dolichyl phosphate D-mannose + [Protein]-L-serine => (Man)1 (Ser/Thr)1. Dolichyl phosphate D-mannose + [Protein]-L-serine <=> Dolichyl phosphate + G13027 (R07620, EC 2.4.1.109). Catalysed by dolichyl-phosphate-mannose-protein mannosyltransferase: pmt (MHIB_04590).
